Organism: Spinacia oleracea
Source: PlantRegMap
Method: promoter scan with the factor's binding motif, no further support

Genes with the motif in their promoter (957):
Sp_155711z6214 Sp_177460_xmja Sp_128740_awqh Sp_003620_widu Sp_174021z7827 Sp_187220_zcpw Sp_039420_dgtp Sp_178041z8125 Sp_072780_xatg Sp_127121z4824 Sp_207341z12152 Sp_056121z2025 Sp_208261z13642 Sp_127831z4867 Sp_031630_ytso Sp_201830_qosc Sp_092311z3266 Sp_205690_wjat Sp_100360_meag Sp_208211z13231 Sp_157361z6381 Sp_187540_rgkj Sp_089610_jihi Sp_156400_mhyy Sp_089920_nacf
Sp_015110_wyut Sp_059280_uxre Sp_060080_sduo Sp_037000_cyoq Sp_195770_zwtx Sp_097810_qfwg Sp_097730_fhza Sp_023040_jwhn Sp_036500_ywnu Sp_180920_fgze Sp_179931z8253 Sp_095300_wfgc Sp_213350_pdtk Sp_057200_reuj Sp_090980_fpms Sp_135730_dxzz Sp_081730_jfnu Sp_020680_pzuk Sp_061950_ootu Sp_072610_ptgz Sp_001170_djxs Sp_113700_suxh Sp_048030_ewqa Sp_010440_mfgu Sp_097050_rxdn
Sp_037581z1435 Sp_039200_mjyr Sp_194710_uzqd Sp_149040_jdsh Sp_082550_rgfa Sp_093990_sont Sp_005351z354 Sp_181981z8480 Sp_069600_uhed Sp_155640_mdro Sp_100601z3633 Sp_081990_ffgm Sp_109550_ftcg Sp_207821z12354 Sp_094590_hkdo Sp_006881z422 Sp_027940_ssgd Sp_154880_odzx Sp_138680_azhi Sp_133280_ntuf Sp_188990_czng Sp_108370_teay Sp_145560_qwhp Sp_131150_agxk Sp_061770_jizw
Sp_060940_dnfe Sp_208031z12549 Sp_190461z9653 Sp_090200_xzxu Sp_037651z1441 Sp_063740_epnr Sp_001180_nkdz Sp_085910_nhpo Sp_102400_ohhu Sp_096591z3455 Sp_086300_wkii Sp_203760_xzwk Sp_099370_juto Sp_137530_cknm Sp_060910_shki Sp_186420_cwdp Sp_038040_eosd Sp_191001z9694 Sp_109360_eroi Sp_011990_tgqa Sp_109340_ocry Sp_002510_jjuj Sp_167271z7311 Sp_202921z11341 Sp_142590_wmne
Sp_127010_nmdd Sp_076700_dapp Sp_042141z1594 Sp_165191z7154 Sp_058291z2112 Sp_184470_awio Sp_188660_euxp Sp_079320_jfme Sp_195870_tyko Sp_208801z15120 Sp_027590_wead Sp_016970_cihi Sp_049160_fmaf Sp_187970_zcjr Sp_164610_dect Sp_146910_xoqm Sp_096330_hwag Sp_013821z673 Sp_123480_yoww Sp_105850_nwow Sp_071951z2520 Sp_096210_hpjc Sp_100740_tugr Sp_213140_oifa Sp_062691z2225
Sp_179510_xfpp Sp_159370_mxed Sp_065871z2326 Sp_169420_jssj Sp_011970_iaoa Sp_152130_maco Sp_020380_qzez Sp_023400_dngm Sp_196740_rikn Sp_005331z203 Sp_134530_wxzr Sp_124190_zaij Sp_184710_hwyp Sp_115141z4388 Sp_054910_xowc Sp_062880_rtac Sp_023620_qzdh Sp_202921z11406 Sp_030561z1132 Sp_070500_ewkn Sp_039480_faar Sp_157940_acdw Sp_040910_rhaa Sp_118100_fagm Sp_098990_unim
Sp_208761z14851 Sp_207511z12182 Sp_161670_pgna Sp_053690_wmww Sp_192891z9939 Sp_204330_xacx Sp_004431z143 Sp_135640_yhpe Sp_001350_qszu Sp_181981z8495 Sp_163911z6835 Sp_051590_nczx Sp_079970_dspm Sp_022140_azwk Sp_166190_ogsf Sp_070210_tiuu Sp_072860_urpo Sp_186240_nwkx Sp_199030_hfxx Sp_144120_axjq Sp_175910_iysx Sp_184720_dcjn Sp_009480_aqxy Sp_094740_ufpn Sp_208351z13764
Sp_038910_uekx Sp_148740_kgtp Sp_007400_owzt Sp_144320_eyfe Sp_029480_wphi Sp_008130_jeda Sp_137670_iuqf Sp_029960_wuwk Sp_132210_nxcg Sp_120150_xhjo Sp_012890_zpcf Sp_052350_fzpg Sp_043250_ocjx Sp_052730_qyhg Sp_184121z8860 Sp_154380_osza Sp_080811z2816 Sp_197801z10596 Sp_208431z13920 Sp_183960_dpau Sp_061330_cpis Sp_165851z7202 Sp_101630_udnk Sp_129330_hawf Sp_088960_ohox
Sp_008690_hsej Sp_126891z4817 Sp_173721z7796 Sp_146400_pztt Sp_177000_tima Sp_065100_ujja Sp_002610_wxzy Sp_062800_jhai Sp_003250_zcem Sp_040250_geuu Sp_055720_tpre Sp_187890_mrdo Sp_061400_wuqo Sp_208231z13339 Sp_029940_crcn Sp_098320_pddo Sp_164781z7016 Sp_184121z8854 Sp_034920_hsit Sp_047780_fsad Sp_016740_exhf Sp_051060_yoad Sp_178360_wjwf Sp_164801z7042 Sp_150630_wgrq
Sp_208251z13531 Sp_112560_upqa Sp_041491z1560 Sp_059220_tmsm Sp_067931z2375 Sp_091961z3252 Sp_195890_gqok Sp_081281z2841 Sp_091110_trnh Sp_207821z12347 Sp_061980_wfof Sp_132721z5059 Sp_152460_apwm Sp_185750_ftti Sp_027600_dshj Sp_049350_sfqe Sp_062450_shtp Sp_063760_cifq Sp_080380_rkew Sp_064010_rigw Sp_116320_sous Sp_151341z5951 Sp_053600_qymr Sp_169260_jaof Sp_153540_hitc
Sp_110880_aptz Sp_178080_rzem Sp_079781z2771 Sp_066610_imyu Sp_072151z2530 Sp_140340_njja Sp_012080_qfkp Sp_157361z6382 Sp_084330_xwac Sp_191490_idmy Sp_056290_jgyr Sp_007700_hjnd Sp_094110_hwre Sp_024751z968 Sp_064531z2289 Sp_211990_qsxc Sp_067720_upzk Sp_197531z10514 Sp_171651z7617 Sp_186681z9082 Sp_172480_kejg Sp_199571z10811 Sp_160590_yzqk Sp_138620_tjyh Sp_192060_zzxq
Sp_113790_nedo Sp_094990_wzfy Sp_055670_rnri Sp_191860_hhtu Sp_025140_mazi Sp_143221z5521 Sp_018400_nujy Sp_034161z1253 Sp_070650_qxaa Sp_208251z13569 Sp_005930_fnou Sp_189230_fdxj Sp_189550_rsyj Sp_046980_mwoo Sp_178050_naii Sp_208211z13223 Sp_190400_pyjp Sp_208731z14814 Sp_027051z1033 Sp_177630_mjxa Sp_092570_ctak Sp_208491z14113 Sp_034540_cizf Sp_113301z4303 Sp_167110_nyfk
Sp_140681z5419 Sp_186501z9069 Sp_208261z13638 Sp_166780_kqkd Sp_068771z2406 Sp_158811z6478 Sp_123430_incz Sp_085880_kkih Sp_176340_yxwm Sp_052600_uoni Sp_101150_dkim Sp_185430_nfux Sp_026140_aohg Sp_002971z99 Sp_076930_okju Sp_177450_rhii Sp_059450_sgpn Sp_164801z7047 Sp_145780_wrgn Sp_192850_ozxa Sp_208431z13917 Sp_183131z8628 Sp_165841z7188 Sp_207821z12300 Sp_042770_ktju
Sp_129241z4915 Sp_117580_gedq Sp_046001z1711 Sp_166211z7248 Sp_041770_fujt Sp_082100_mcoa Sp_202260_nmdf Sp_180011z8261 Sp_195631z10260 Sp_189950_eitc Sp_212361z17937 Sp_201650_jayx Sp_005030_fqaq Sp_036510_mrfq Sp_208001z12483 Sp_152880_pnxw Sp_175400_pkwp Sp_047090_yrpy Sp_045460_ruwi Sp_036371z1403 Sp_081601z2865 Sp_125571z4753 Sp_069691z2425 Sp_138220_udyu Sp_080980_uqkz
Sp_166110_meny Sp_075451z2652 Sp_007351z442 Sp_041760_kkor Sp_067490_fgfn Sp_001130_pfwr Sp_151150_kxyd Sp_209581z16345 Sp_168630_prem Sp_181800_ireg Sp_207821z12373 Sp_030840_ezcx Sp_169800_akwn Sp_203170_eyqr Sp_171950_fisf Sp_071221z2478 Sp_082910_koog Sp_038540_fxji Sp_151650_uats Sp_096190_geci Sp_058180_tsqz Sp_000620_ojsr Sp_150251z5905 Sp_129230_kfek Sp_202921z11381
Sp_108060_espw Sp_082000_pjxp Sp_208231z13366 Sp_161611z6661 Sp_197550_scpc Sp_083510_fzfq Sp_177721z8103 Sp_145300_pduz Sp_203431z11580 Sp_107981z3987 Sp_008780_frur Sp_180181z8288 Sp_086380_kche Sp_040660_isdo Sp_158420_honm Sp_005351z368 Sp_015020_imqy Sp_056610_yffq Sp_049700_rysj Sp_138740_tiym Sp_023450_haww Sp_137731z5265 Sp_152170_wfqt Sp_080900_wmxk Sp_195631z10251
Sp_137860_ccnf Sp_206630_dpny Sp_208211z13237 Sp_203181z11535 Sp_129440_pdgq Sp_158931z6510 Sp_155480_iagh Sp_204590_ynxs Sp_193240_sogr Sp_122530_hgzi Sp_207821z12419 Sp_001811z67 Sp_086660_qgdm Sp_149990_dczd Sp_149150_iaof Sp_049710_fnkg Sp_128120_imok Sp_088640_inex Sp_017510_jcoz Sp_129450_xnwy Sp_023240_hcwg Sp_190361z9622 Sp_098970_smrq Sp_210211z16855 Sp_109480_ctfd
Sp_084190_cwid Sp_189581z9419 Sp_114010_uhnk Sp_153450_gmir Sp_039260_ugqa Sp_144860_ytxi Sp_193780_rmjk Sp_151671z5967 Sp_192880_htys Sp_192680_ikog Sp_208741z14830 Sp_073610_hgpx Sp_192031z9765 Sp_023341z919 Sp_094240_ohfe Sp_188490_usaq Sp_187941z9181 Sp_023971z942 Sp_103980_hnfp Sp_171301z7558 Sp_191780_cgej Sp_153021z6041 Sp_152081z6000 Sp_056340_iarj Sp_028850_mfwi
Sp_054890_rahc Sp_182871z8555 Sp_188370_rokx Sp_169790_ixyo Sp_086050_pupc Sp_109851z4086 Sp_017920_yrqg Sp_043110_nahs Sp_059230_uogo Sp_149390_nywk Sp_156101z6245 Sp_129401z4926 Sp_190361z9618 Sp_166641z7278 Sp_129890_rizf Sp_174370_qftm Sp_011870_pdpw Sp_006630_cksu Sp_199830_fnjk Sp_149380_imeq Sp_014081z678 Sp_204421z11749 Sp_184900_gioj Sp_192471z9883 Sp_101520_mndq
Sp_111890_zaic Sp_208741z14833 Sp_122921z4669 Sp_114940_hune Sp_012620_rwcq Sp_208251z13609 Sp_082130_iftn Sp_208251z13526 Sp_066340_jato Sp_201000_gjou Sp_209881z16652 Sp_033390_jheq Sp_048730_mfei Sp_175130_zkyx Sp_100990_zinp Sp_191330_uwkc Sp_019380_owgm Sp_029430_dcec Sp_207340_yhrz Sp_208391z13872 Sp_114680_uppe Sp_179890_rtwu Sp_208611z14600 Sp_124921z4726 Sp_043580_ptof
Sp_163771z6781 Sp_149471z5872 Sp_099470_dtyg Sp_148540_ostm Sp_212250_efqh Sp_162370_wwur Sp_114780_gyyu Sp_070810_ipti Sp_067801z2371 Sp_077520_pqrz Sp_025780_mhkr Sp_180911z8396 Sp_208041z12670 Sp_179720_shie Sp_183141z8633 Sp_152100_nmzo Sp_079420_oity Sp_043021z1634 Sp_178690_yeoq Sp_015520_qmrd Sp_069020_iqsw Sp_158930_cari Sp_083090_hkne Sp_047580_farz Sp_167610_zhde
Sp_052210_eztp Sp_213471z18132 Sp_081020_eefa Sp_168150_xqzq Sp_191260_pgsc Sp_156771z6297 Sp_144230_dqjn Sp_104871z3799 Sp_174920_aaje Sp_155521z6203 Sp_166650_kasg Sp_089470_eaxm Sp_209801z16577 Sp_103910_ncha Sp_202921z11427 Sp_166050_mowf Sp_178490_cdsd Sp_083770_occj Sp_005351z293 Sp_092270_gpmr Sp_053640_tzss Sp_132250_ugpw Sp_208261z13639 Sp_164801z7044 Sp_063370_aepf
Sp_079950_sjfz Sp_203160_fyzr Sp_132571z5055 Sp_161780_fmti Sp_010160_mrjf Sp_195150_cngu Sp_071390_ugwc Sp_156101z6265 Sp_189500_shtm Sp_028680_ntko Sp_198051z10611 Sp_115400_zfso Sp_091340_jnsp Sp_125150_qmzj Sp_080210_sqai Sp_018170_depn Sp_059960_wucs Sp_178581z8155 Sp_153310_rcun Sp_199890_rfuu Sp_153160_pxhz Sp_190351z9613 Sp_150310_hitq Sp_043581z1655 Sp_175020_iahe
Sp_154250_sidm Sp_004521z154 Sp_089620_qnin Sp_083710_dpqd Sp_113320_qzou Sp_201540_eyks Sp_157910_nwto Sp_132650_fxda Sp_180671z8356 Sp_048280_muzy Sp_040081z1502 Sp_034161z1277 Sp_164801z7041 Sp_039580_iyyu Sp_175111z7954 Sp_193120_trsy Sp_208251z13566 Sp_196821z10397 Sp_010100_qtpj Sp_208181z13085 Sp_047080_smdd Sp_036460_gfdi Sp_009740_fjre Sp_160330_ooma Sp_159800_iypr
Sp_199920_tsdo Sp_085920_amst Sp_138570_dtxk Sp_095650_onjj Sp_041000_gcec Sp_155200_cste Sp_202730_niqq Sp_114820_izqp Sp_185050_wsmq Sp_012400_ahsd Sp_126750_ajfm Sp_173561z7789 Sp_177810_jajc Sp_113600_jazo Sp_071720_oatc Sp_073290_nftt Sp_162810_acdf Sp_029840_tguk Sp_012481z626 Sp_040290_weew Sp_097930_mscr Sp_162670_hzuh Sp_122230_wuut Sp_046350_qrjo Sp_059040_hwjf
Sp_034161z1267 Sp_030870_hojp Sp_017820_mzde Sp_180011z8256 Sp_053670_omjn Sp_152201z6004 Sp_169531z7434 Sp_187470_numm Sp_014691z704 Sp_208951z15461 Sp_207821z12374 Sp_060070_kjnj Sp_006980_pyyh Sp_140300_pyff Sp_136450_ctmc Sp_164291z6902 Sp_013930_qwaa Sp_033330_ffhw Sp_000380_usot Sp_080200_mtzi Sp_200370_gfoe Sp_052231z1897 Sp_054690_wmcx Sp_108131z4004 Sp_060770_troq
Sp_004470_hitr Sp_000790_mejd Sp_179580_exoe Sp_212690_gsoc Sp_110760_ueau Sp_075460_tkdn Sp_033570_ifye Sp_166201z7245 Sp_108970_rjfs Sp_092111z3256 Sp_199601z10909 Sp_060510_fhpd Sp_209981z16729 Sp_036060_eiak Sp_194200_qomt Sp_192860_exyc Sp_191450_ttik Sp_152941z6035 Sp_058750_jmcr Sp_033080_qtmw Sp_141690_ynjy Sp_197151z10427 Sp_045980_xdsw Sp_064530_dnim Sp_128890_koos
Sp_162080_eqrc Sp_053361z1933 Sp_171651z7619 Sp_146180_qkcs Sp_125591z4756 Sp_142821z5502 Sp_181221z8418 Sp_165841z7191 Sp_045170_gfqe Sp_011520_xmqu Sp_200341z10986 Sp_165191z7155 Sp_023230_ypps Sp_172830_pxsr Sp_191140_xfrg Sp_208391z13867 Sp_131001z4989 Sp_129600_ceoi Sp_137361z5254 Sp_197801z10598 Sp_171750_iiic Sp_208211z13236 Sp_021190_czop Sp_084350_ngjd Sp_209250_hzzy
Sp_125680_txyu Sp_042571z1622 Sp_208441z13967 Sp_069500_siwu Sp_212560_fsmk Sp_046760_tswn Sp_075370_setk Sp_140720_fsxj Sp_208821z15234 Sp_121651z4614 Sp_134060_yycr Sp_174021z7867 Sp_151770_yzaf Sp_171370_xsqw Sp_000630_hngn Sp_191840_weef Sp_209231z15969 Sp_102820_mdft Sp_174710_kszk Sp_056240_sdei Sp_211821z17715 Sp_137300_ruhx Sp_185810_zfgz Sp_163381z6754 Sp_131770_kjjj
Sp_078210_drtu Sp_170120_soui Sp_175920_arqm Sp_046270_gqup Sp_208441z13966 Sp_018320_imak Sp_124381z4707 Sp_088031z3109 Sp_011420_xkst Sp_210490_rjad Sp_171700_xfph Sp_187830_otik Sp_208951z15468 Sp_024410_cxir Sp_180710_fncr Sp_042530_wrda Sp_164781z6997 Sp_115100_egpq Sp_185201z8969 Sp_132981z5068 Sp_008250_jpds Sp_195910_nzjj Sp_132510_stum Sp_005341z274 Sp_169500_rpjx
Sp_002451z84 Sp_188200_toqf Sp_011750_iqot Sp_119020_netp Sp_012530_qgin Sp_029261z1091 Sp_098670_qwid Sp_070320_djmg Sp_208801z15119 Sp_162741z6708 Sp_189691z9428 Sp_049100_djeq Sp_058940_sanm Sp_021540_gcxp Sp_106090_kkep Sp_181540_sxnh Sp_048230_nyuy Sp_205091z11885 Sp_206070_uadh Sp_109380_faao Sp_196630_pyjn Sp_037130_rhyn Sp_046721z1734 Sp_184690_wjkq Sp_126180_pazp
Sp_210411z17032 Sp_160141z6581 Sp_036380_yqtj Sp_110600_inta Sp_108550_odpw Sp_081370_weut Sp_190351z9608 Sp_118140_mirn Sp_208251z13530 Sp_016930_qnsz Sp_076580_mtjq Sp_184121z8838 Sp_034980_ztyu Sp_195651z10278 Sp_078571z2718 Sp_194831z10150 Sp_089510_zcfm Sp_095820_trmg Sp_103290_pawi Sp_199591z10885 Sp_209581z16330 Sp_208471z14080 Sp_031050_osoq Sp_068530_fodn Sp_107171z3885
Sp_013970_qrte Sp_047510_xxss Sp_029300_socj Sp_126840_gnyw Sp_066460_qnri Sp_073630_ensw Sp_095140_ppox Sp_005351z355 Sp_203670_kzwu Sp_111820_tkwo Sp_085550_jxdn Sp_009421z501 Sp_164291z6926 Sp_208241z13464 Sp_014730_trif Sp_118120_rnpo Sp_155331z6195 Sp_145530_uwyo Sp_172880_dewq Sp_066590_xzyy Sp_155730_itzi Sp_021880_qokp Sp_149540_aize Sp_148280_ocia Sp_202520_qxep
Sp_044590_aoey Sp_183131z8627 Sp_077490_xxys Sp_035470_jjrg Sp_162320_fiuz Sp_006700_wrhu Sp_213430_epsk Sp_179191z8181 Sp_035551z1364 Sp_208741z14829 Sp_153971z6091 Sp_003050_suzz Sp_071200_troc Sp_014600_kroz Sp_135910_ujqd Sp_057961z2095 Sp_202921z11322 Sp_195171z10177 Sp_208781z15074 Sp_143510_urct Sp_006130_aegy Sp_190821z9683 Sp_154491z6114 Sp_051020_rwku Sp_030161z1116
Sp_035670_czfw Sp_079441z2756 Sp_063340_xkra Sp_034161z1252 Sp_207811z12270 Sp_201940_gpre Sp_133270_isad Sp_184280_yhjn Sp_160481z6605 Sp_150220_gpru Sp_180911z8400 Sp_095340_onkh Sp_029080_pqse Sp_179140_mazq Sp_006970_ufdg Sp_113530_ircr Sp_097280_sxre Sp_079260_kmfz Sp_075750_ykge Sp_187531z9155 Sp_131700_ptos Sp_001000_njyd Sp_030540_nxcr Sp_196261z10354 Sp_005220_iixe
Sp_058120_nfcx Sp_107910_hcjo Sp_066310_ioir Sp_100090_nptc Sp_091011z3217 Sp_204400_aegm Sp_205550_yngr Sp_077351z2685 Sp_030090_ryag Sp_050240_ueda Sp_101080_hakd Sp_007360_rrgt Sp_047370_jmpy Sp_119960_ioau Sp_086440_hpsg Sp_169020_prpr Sp_109551z4075 Sp_167271z7310 Sp_070590_terr Sp_089680_dkut Sp_110160_tisc Sp_209271z16086 Sp_108240_ykwj Sp_071840_nwda Sp_046960_mejx
Sp_168690_guaw Sp_196410_gjuc Sp_124840_fjzy Sp_176341z8034 Sp_214761z18430 Sp_067660_ujpt Sp_053551z1945 Sp_189721z9448 Sp_152291z6008 Sp_102070_fnzh Sp_143600_yyiw Sp_034640_jxfg Sp_163811z6824 Sp_039680_iomx Sp_018630_otda Sp_208491z14114 Sp_034161z1275 Sp_213211z18107 Sp_208431z13948 Sp_056001z2021 Sp_080400_wsss Sp_117920_sfpa Sp_130400_fokr Sp_104990_ctnw Sp_042091z1591
Sp_021810_twdn Sp_164781z6996 Sp_088260_fnaf Sp_156430_enju Sp_041950_wsuq Sp_030470_mrhc Sp_130950_yqhm Sp_031540_qxoy Sp_052551z1907 Sp_088250_sowy Sp_208071z12784 Sp_138770_qoih Sp_018420_dmyy Sp_208211z13224 Sp_045860_ocnu Sp_173471z7780 Sp_071901z2510 Sp_197561z10559 Sp_175530_emsp Sp_206620_godp Sp_144020_hmeh Sp_010581z550 Sp_170670_nzcs Sp_072270_dzif Sp_000810_jzmr
Sp_170300_mfry Sp_159470_supg Sp_128891z4895 Sp_202921z11287 Sp_162450_ttyt Sp_164781z7028 Sp_124940_ypnz

Regulon: Sp_028480_oaxd targets
